phaeogem Ectocarpus subulatus: urate conversion to allantoin I
Organism: Ectocarpus subulatus
3 reactions and 3 genes.

1. Urate:oxygen oxidoreductase
   urate + dioxygen + H2O -> (S)-5-hydroxyisourate + hydrogen peroxide  (cytosol)
   Genes: EsuBft362_17

2. 5-Hydroxyisourate amidohydrolase
   (S)-5-hydroxyisourate + H2O -> (S)-2-oxo-4-hydroxy-4-carboxy-5-ureidoimidazoline + H+  (cytosol)
   Genes: (EsuBft183_9) or (EsuBft115_12)

3. 2-oxo-4-hydroxy-4-carboxy-5-ureidoimidazoline decarboxylase
   H+ + (S)-2-oxo-4-hydroxy-4-carboxy-5-ureidoimidazoline -> (S)-(+)-allantoin + CO2  (cytosol)
   Genes: (EsuBft115_12) or (EsuBft183_9)